Malonyl-CoA biosynthesis in Trichophyton verrucosum HKI 0517

Class: Lipid metabolism. Proteins placed by automatic annotation (unreviewed entries).

Sub-pathway: malonyl-CoA from acetyl-CoA
Step 1 of 1: biotin carboxylase (EC 6.3.4.14); acetyl-CoA carboxylase (EC 6.4.1.2). Genes: TRV_07116 (D4DIV5)
  N(6)-biotinyl-L-lysyl-[protein] + hydrogencarbonate + ATP = N(6)-carboxybiotinyl-L-lysyl-[protein] + ADP + phosphate + H(+) [RHEA:13501]
  hydrogencarbonate + acetyl-CoA + ATP = malonyl-CoA + ADP + phosphate + H(+) [RHEA:11308]
